Pyruvate fermentation in Streptomyces ipomoeae 91-03

Class: Fermentation. Proteins placed by automatic annotation (unreviewed entries).

Sub-pathway: formate from pyruvate
Step 1 of 1: formate C-acetyltransferase (EC 2.3.1.54). Genes: pflB (STRIP9103_07484, L1L6Y2)
  formate + acetyl-CoA = pyruvate + CoA [RHEA:11844]
